23S rRNA modification in Gloeocapsa PCC 7428

Genome GCF_000317555.1 (Cyanobacteriota); 4 of 12 orthologous groups present.

- RlmL, 23S rRNA G2445 N2-methylase RlmL (COG0116; EC 2.1.1.173): GLO7428_RS19070 (WP_015190213.1, 374 aa)
  guanosine(2445) in 23S rRNA + S-adenosyl-L-methionine = N(2)-methylguanosine(2445) in 23S rRNA + S-adenosyl-L-homocysteine + H(+)
- RlmN, 23S rRNA A2503 and tRNA A37 adenine C2-methylase RlmN (COG0820; EC 2.1.1.192): GLO7428_RS04620 (WP_015187398.1, 354 aa)
  (1) adenosine(2503) in 23S rRNA + 2 reduced [2Fe-2S]-[ferredoxin] + 2 S-adenosyl-L-methionine = 2-methyladenosine(2503) in 23S rRNA + 5'-deoxyadenosine + L-methionine + 2 oxidized [2Fe-2S]-[ferredoxin] + S-adenosyl-L-homocysteine. (2) adenosine(37) in tRNA + 2 reduced [2Fe-2S]-[ferredoxin] + 2 S-adenosyl-L-methionine = 2-methyladenosine(37) in tRNA + 5'-deoxyadenosine + L-methionine + 2 oxidized [2Fe-2S]-[ferredoxin] + S-adenosyl-L-homocysteine
- RluA, 23S rRNA- or tRNA-specific pseudouridine synthase RluA (COG0564; EC 5.4.99.28;EC 5.4.99.29): GLO7428_RS22600 (WP_015190911.1, 309 aa)
  uridine(32) in tRNA = pseudouridine(32) in tRNA; uridine(746) in 23S rRNA = pseudouridine(746) in 23S rRNA
- MrnC, 23S rRNA maturation mini-RNase III (COG1939; EC 3.1.26.-): GLO7428_RS17860 (WP_196797628.1, 133 aa)
Not found in this genome: RlmE (COG0293), RlmF (COG3129), RlmH (COG1576), RlmJ (COG2961), RlmK (COG1092), RlmM (COG2933), RlhA (COG0826), YhaM (COG3481)
